Organism: Triticum turgidum
Source: MapMan bin assignment (PLAZA 5.0)

Genes assigned to this bin (2):
- TRITD3Bv1G133330
- TRITD3Av1G150460

MapMan bin: Vesicle trafficking > post-Golgi trafficking > clathrin coated vesicle (CCV) machinery > AP-4 vacuole cargo adaptor complex > large subunit beta (AP4B)
Identifier: 22.3.1.5.2
Parent bin: Vesicle trafficking > post-Golgi trafficking > clathrin coated vesicle (CCV) machinery > AP-4 vacuole cargo adaptor complex
